Organism: Tenacibaculum singaporense. Proteins placed by automatic annotation (unreviewed entries).

Member: phosphatidylglycerol--prolipoprotein diacylglyceryl transferase (EC 2.5.1.145). Genes: lgt (D6T69_13655, A0A3S8R9Q3)
  L-cysteinyl-[prolipoprotein] + a 1,2-diacyl-sn-glycero-3-phospho-(1'-sn-glycerol) = an S-1,2-diacyl-sn-glyceryl-L-cysteinyl-[prolipoprotein] + sn-glycerol 1-phosphate + H(+) [RHEA:56712]

Pathway: lipoprotein biosynthesis (diacylglyceryl transfer) (protein modification) in Tenacibaculum singaporense.
